RNA biosynthesis > transcriptional regulation > transcriptional repression > LEUNIG-SEUSS repressor complex
Malus domestica, MapMan bin assignment (PLAZA 5.0)

Identifier: 15.5.51.6
Parent bin: RNA biosynthesis > transcriptional regulation > transcriptional repression
Child terms with annotated genes: RNA biosynthesis > transcriptional regulation > transcriptional repression > LEUNIG-SEUSS repressor complex > component LUG/LUH (11); RNA biosynthesis > transcriptional regulation > transcriptional repression > LEUNIG-SEUSS repressor complex > adapter component SEU/SLK (4)

RNA biosynthesis > transcriptional regulation > transcriptional repression > LEUNIG-SEUSS repressor complex > component LUG/LUH (11):
MD00G1115800, MD02G1040200, MD04G1005500, MD05G1175700, MD05G1176000, MD08G1139100, MD10G1165100, MD15G1103400, MD15G1117000, MD15G1117100, MD15G1145100

RNA biosynthesis > transcriptional regulation > transcriptional repression > LEUNIG-SEUSS repressor complex > adapter component SEU/SLK (4):
- MD01G1197300
- MD05G1012000
- MD07G1264600
- MD10G1012000
